# Protein translocation > endoplasmic reticulum > co-translational insertion system > Sec61 subcomplex > subunit alpha

Organism: Oryza alta
Source: MapMan bin assignment (PLAZA 5.0)

Genes assigned to this bin (8):
GWHGAZTO001148, GWHGAZTO008160, GWHGAZTO022765, GWHGAZTO026094, GWHGAZTO050946, GWHGAZTO052250, GWHGAZTO060275, GWHGAZTO097367

Identifier: 23.3.1.3.1
Parent bin: Protein translocation > endoplasmic reticulum > co-translational insertion system > Sec61 subcomplex
